Pathway: Pyrimidine metabolism - Bartonella kosoy
KEGG pathway bky00240
Organism: Bartonella kosoy (Prokaryotes > Bacteria > Alphaproteobacteria > Bartonella)
Projected from a reference pathway through KEGG orthologs, so not all of it need apply to this organism.
Class: Metabolism > Nucleotide metabolism

[Pyrimidine deoxyribonucleotide biosynthesis, UDP => dTTP (module M00938, complete in this genome)]
1) UDP => dUDP. dUDP + Thioredoxin disulfide + H2O <=> Thioredoxin + UDP (R02018, EC 1.17.4.1). Catalysed by ribonucleoside-diphosphate reductase alpha chain: nrdE (D1093_02305); ribonucleoside-diphosphate reductase beta chain: nrdF (D1093_02310).
2) dUDP <=> dUTP. ATP + dUDP <=> ADP + dUTP (R02331, EC 2.7.4.6). Catalysed by nucleoside-diphosphate kinase: D1093_05685.
3) dUTP => dUMP. dUTP + H2O <=> dUMP + Diphosphate (R02100, EC 3.6.1.23). Catalysed by dUTP diphosphatase: D1093_00115.
4) dUMP => dTMP. dUMP + 5,10-Methylenetetrahydrofolate <=> Dihydrofolate + dTMP (R02101, EC 2.1.1.45). Catalysed by thymidylate synthase: D1093_07745.
5) dTMP => dTDP. ATP + dTMP <=> ADP + dTDP (R02094, EC 2.7.4.9). Catalysed by dTMP kinase: D1093_04705, D1093_06710.
6) dTDP <=> dTTP. ATP + dTDP <=> ADP + dTTP (R02093, EC 2.7.4.6). Catalysed by nucleoside-diphosphate kinase: D1093_05685.

[Pyrimidine ribonucleotide biosynthesis, UMP => UDP/UTP,CDP/CTP (module M00052, complete in this genome)]
1) UMP <=> UDP. ATP + UMP <=> ADP + UDP (R00158, EC 2.7.4.22). Catalysed by uridylate kinase: D1093_06045.
2) UDP <=> UTP. ATP + UDP <=> ADP + UTP (R00156, EC 2.7.4.6). Catalysed by nucleoside-diphosphate kinase: D1093_05685.
3) UTP => CTP. ATP + UTP + Ammonia <=> ADP + Orthophosphate + CTP (R00571, EC 6.3.4.2). Catalysed by CTP synthase: D1093_05765. Alternatively: ATP + UTP + L-Glutamine + H2O <=> ADP + Orthophosphate + CTP + L-Glutamate (R00573, EC 6.3.4.2). Catalysed by CTP synthase: D1093_05765.
4) CTP <=> CDP. ATP + CDP <=> ADP + CTP (R00570, EC 2.7.4.6). Catalysed by nucleoside-diphosphate kinase: D1093_05685.

[Deoxyribonucleotide biosynthesis, ADP/GDP/CDP/UDP => dATP/dGTP/dCTP/dUTP (module M00053, complete in this genome)]
1) ADP => dADP. dADP + Thioredoxin disulfide + H2O <=> Thioredoxin + ADP (R02017, EC 1.17.4.1). Catalysed by ribonucleoside-diphosphate reductase alpha chain: nrdE; ribonucleoside-diphosphate reductase beta chain: nrdF.
2) dADP => dATP. ATP + dADP <=> ADP + dATP (R01137, EC 2.7.4.6). Catalysed by nucleoside-diphosphate kinase: D1093_05685.
3) New starting compound: GDP => dGDP. dGDP + Thioredoxin disulfide + H2O <=> GDP + Thioredoxin (R02019, EC 1.17.4.1). Catalysed by ribonucleoside-diphosphate reductase alpha chain: nrdE; ribonucleoside-diphosphate reductase beta chain: nrdF.
4) dGDP => dGTP. ATP + dGDP <=> ADP + dGTP (R01857, EC 2.7.4.6). Catalysed by nucleoside-diphosphate kinase: D1093_05685.
5) New starting compound: CDP => dCDP. dCDP + Thioredoxin disulfide + H2O <=> Thioredoxin + CDP (R02024, EC 1.17.4.1). Catalysed by ribonucleoside-diphosphate reductase alpha chain: nrdE; ribonucleoside-diphosphate reductase beta chain: nrdF.
6) dCDP <=> dCTP. ATP + dCDP <=> ADP + dCTP (R02326, EC 2.7.4.6). Catalysed by nucleoside-diphosphate kinase: D1093_05685.
7) New starting compound: UDP => dUDP. Reaction R02018 (nrdE, nrdF), as in step 1 of module M00938.
8) dUDP <=> dUTP. Reaction R02331 (D1093_05685), as in step 2 of module M00938.

[De novo pyrimidine biosynthesis, glutamine (+ PRPP) => UMP (module M00051, partly present)]
1) L-Glutamine => Carbamoyl phosphate. 2 ATP + L-Glutamine + HCO3- + H2O <=> 2 ADP + Orthophosphate + L-Glutamate + Carbamoyl phosphate (R00575, EC 6.3.5.5). Catalysed by carbamoyl-phosphate synthase large subunit: carB (D1093_05320); carbamoyl-phosphate synthase small subunit: carA (D1093_08035).
2) Carbamoyl phosphate => N-Carbamoyl-L-aspartate. Carbamoyl phosphate + L-Aspartate <=> Orthophosphate + N-Carbamoyl-L-aspartate (R01397, EC 2.1.3.2). Catalysed by aspartate carbamoyltransferase catalytic subunit: D1093_06840.
3) N-Carbamoyl-L-aspartate <=> (S)-Dihydroorotate. (S)-Dihydroorotate + H2O <=> N-Carbamoyl-L-aspartate (R01993, EC 3.5.2.3). Catalysed by dihydroorotase: D1093_05495, D1093_06845.
4) (S)-Dihydroorotate <=> Orotate. (S)-Dihydroorotate + Quinone <=> Orotate + Hydroquinone (R01868, EC 1.3.5.2). Catalysed by dihydroorotate dehydrogenase: D1093_04535.
5) Orotate + 5-Phospho-alpha-D-ribose 1-diphosphate <=> Orotidine 5'-phosphate. Orotidine 5'-phosphate + Diphosphate <=> Orotate + 5-Phospho-alpha-D-ribose 1-diphosphate (R01870, EC 2.4.2.10). Catalysed by orotate phosphoribosyltransferase: D1093_05440.
6) Orotidine 5'-phosphate => UMP. Orotidine 5'-phosphate <=> UMP + CO2 (R00965, EC 4.1.1.23). Catalysed by orotidine-5'-phosphate decarboxylase: pyrF (D1093_09020).

[Further reactions]
- dUMP => dUDP. ATP + dUMP <=> ADP + dUDP (R02098, EC 2.7.4.9). Catalysed by dTMP kinase: D1093_04705, D1093_06710.
- dUMP => Deoxyuridine. dUMP + H2O <=> Deoxyuridine + Orthophosphate (R02102, EC 3.1.3.89). Catalysed by 5'-nucleotidase: D1093_05485.
- dTMP => Thymidine. dTMP + H2O <=> Thymidine + Orthophosphate (R01569, EC 3.1.3.89). Catalysed by 5'-nucleotidase: D1093_05485.
- dTTP => dTMP. dTTP + H2O <=> dTMP + Diphosphate (R11323, EC 3.6.1.9, 3.6.1.-). Catalysed by nucleoside triphosphate diphosphatase: mazG (D1093_07120); nucleoside triphosphate pyrophosphatase: maf (D1093_01365), maf (D1093_09290).
- UTP => UMP. UTP + H2O <=> UMP + Diphosphate (R00662, EC 3.6.1.9, 3.6.1.-). Catalysed by nucleoside triphosphate diphosphatase: mazG; nucleoside triphosphate pyrophosphatase: maf.
- CTP => CMP. CTP + H2O <=> CMP + Diphosphate (R00515, EC 3.6.1.9, 3.6.1.-). Catalysed by nucleoside triphosphate diphosphatase: mazG; nucleoside triphosphate pyrophosphatase: maf.
- CMP <=> CDP. ATP + CMP <=> ADP + CDP (R00512, EC 2.7.4.25). Catalysed by CMP/dCMP kinase: D1093_01725.
- dCMP => Deoxycytidine. dCMP + H2O <=> Deoxycytidine + Orthophosphate (R01664, EC 3.1.3.89). Catalysed by 5'-nucleotidase: D1093_05485.
- dCMP <=> dCDP. ATP + dCMP <=> ADP + dCDP (R01665, EC 2.7.4.25). Catalysed by CMP/dCMP kinase: D1093_01725.
- 2'-Deoxy-5-hydroxymethylcytidine-5'-diphosphate => 2'-Deoxy-5-hydroxymethylcytidine-5'-triphosphate. 2'-Deoxy-5-hydroxymethylcytidine-5'-diphosphate + ATP <=> 2'-Deoxy-5-hydroxymethylcytidine-5'-triphosphate + ADP (R00139, EC 2.7.4.6). Catalysed by nucleoside-diphosphate kinase: D1093_05685.
- dCTP => dUTP. dCTP + H2O <=> dUTP + Ammonia (R02325, EC 3.5.4.13). Catalysed by dCTP deaminase: D1093_02675.
- 2',3'-Cyclic UMP => 3'-UMP. 2',3'-Cyclic UMP + H2O <=> 3'-UMP (R03538, EC 3.1.4.16). Catalysed by 2',3'-cyclic-nucleotide 2'-phosphodiesterase: D1093_09360.
- 2',3'-Cyclic CMP => 3'-CMP. 2',3'-Cyclic CMP + H2O <=> 3'-CMP (R03929, EC 3.1.4.16). Catalysed by 2',3'-cyclic-nucleotide 2'-phosphodiesterase: D1093_09360.

[Modules complete in this genome]
- Pyrimidine ribonucleotide biosynthesis, UMP => UDP/UTP,CDP/CTP (M00052)
- Deoxyribonucleotide biosynthesis, ADP/GDP/CDP/UDP => dATP/dGTP/dCTP/dUTP (M00053)
- Pyrimidine deoxyribonucleotide biosynthesis, UDP => dTTP (M00938)
